A KEGG organism pathway
Organism: Catenibacterium mitsuokai (Prokaryotes > Bacteria > other Bacillota > Catenibacterium)
Derived from the reference map by orthology, which does not show that the pathway is active here.

Reactions
Malonyl-CoA + Acyl-carrier protein => Malonyl-[acyl-carrier protein]. Malonyl-CoA + Acyl-carrier protein <=> CoA + Malonyl-[acyl-carrier protein] (R01626, EC 2.3.1.39). Catalysed by [acyl-carrier-protein] S-malonyltransferase: fabD (NQ499_02050).
Apo-[acyl-carrier protein] => Acyl-carrier protein. CoA + Apo-[acyl-carrier protein] <=> Adenosine 3',5'-bisphosphate + Acyl-carrier protein (R01625, EC 2.7.8.7). Catalysed by holo-[acyl-carrier protein] synthase: acpS (NQ499_07425).

Other genes on the map
acpP (NQ499_02090): acyl carrier protein [K02078]
NQ499_09060: acyl carrier protein [K02078]

The pathway described above: Mycolic acid biosynthesis - Catenibacterium mitsuokai
KEGG pathway cmit00074
Class: Metabolism > Lipid metabolism
